AGORA2 Enterorhabdus caecimuris B7: Vitamin B12 metabolism
Organism: Enterorhabdus caecimuris B7
6 reactions.

reaction | equation | compartment | EC | gene rule | PMID
CBIAT: Cobinamide adenyltransferase | ATP + Cobinamide + H+ <=> Adenosyl cobinamide + triphosphate(5-) | cytosol | 2.5.1.17 | - | -
ADOCBIK: Adenosyl cobinamide kinase | Adenosyl cobinamide + ATP => Adenosyl cobinamide phosphate + ADP + H+ | cytosol | 2.7.1.156 | - | -
ACBIPGT: Adenosyl cobinamide phosphate guanyltransferase | Adenosyl cobinamide phosphate + GTP + H+ => Adenosine-GDP-cobinamide + Diphosphate | cytosol | 2.7.1.156 | - | -
ADOCBLS: Adenosylcobalamin 5-phosphate synthase | Adenosine-GDP-cobinamide + N1-(alpha-D-ribosyl)-5,6-dimethylbenzimidazole => Adenosylcobalamin + GMP + H+ | cytosol | 3.1.3.73 | - | -
CPPPGO2: Oxygen Independent coproporphyrinogen-III oxidase | 2 S-Adenosyl-L-methionine + Coproporphyrinogen III => 2 CO2 + 2 5-Deoxyadenosine + 2 L-methionine + Protoporphyrinogen IX | cytosol | 1.3.99.22 | - | -
RZ5PP: alpha-ribazole 5-phosphate phosphatase | N1-(5-Phospho-alpha-D-ribosyl)-5,6-dimethylbenzimidazole + H2O => phosphate + N1-(alpha-D-ribosyl)-5,6-dimethylbenzimidazole | cytosol | 3.1.3.- | - | -